Organism: Eucalyptus grandis
Source: MapMan bin assignment (MapMan 3, Phytozome 201)

Genes assigned to this bin (1):
- phytoene

MapMan bin: secondary metabolism > isoprenoids > carotenoids > phytoene
Identifier: 16.1.4.1001
Parent bin: secondary metabolism > isoprenoids > carotenoids
